Pyridoxal phosphate biosynthesis in Aeropyrum pernix K1

Genome GCF_000011125.1 (Crenarchaeota); 3 of 8 orthologous groups present.

- PdxB, 4-phosphoerythronate dehydrogenase (COG1052; EC 1.1.1.290): APE_RS04340 (WP_010866265.1, 347 aa), APE_RS06135 (WP_010866622.1, 335 aa), APE_RS08390 (WP_010867053.1, 333 aa)
- SNZ1, Pyridoxal 5'-phosphate synthase subunit PdxS (COG0214; EC 4.3.3.6): APE_RS00885 (WP_197524321.1, 337 aa)
- SNZ2, Pyridoxal 5'-phosphate synthase subunit PdxT (glutamine amidotransferase) (COG0311; EC 4.3.3.6): APE_RS00880 (WP_010865598.1, 203 aa)
Not found in this genome: dxs (COG1154), pdxA (COG1995), pdxJ (COG0854), pdxK (COG2240), pdxH (COG0259)
